sphingolipid biosynthesis (plants)

Organism: Oryza nivara
Source: OnivaraCyc enzyme list, placed on PMN pathways by enzyme name (computationally predicted pathway/genome database)

Reaction steps:
1. H+ + L-serine + palmitoyl-CoA => CO2 + 3-dehydrosphinganine + coenzyme A (EC 2.3.1.50; SERINE-C-PALMITOYLTRANSFERASE-RXN)
   enzyme: serine palmitoyltransferase, encoded by ONIVA11G14460, ONIVA04G28480, ONIVA01G48700, ONIVA01G48710, ONIVA03G11420, ONIVA02G39050
2. 3-dehydrosphinganine + NADPH + H+ => sphinganine + NADP+ (EC 1.1.1.102; 3-DEHYDROSPHINGANINE-REDUCTASE-RXN)
   enzyme: 3-dehydrosphinganine reductase, encoded by ONIVA11G12780, ONIVA02G31980
3. sphinganine + an acyl-CoA => a dihydroceramide + coenzyme A + H+ (EC 2.3.1.24; RXN-7792)
   no enzyme is linked to this step in the database
4. a dihydroceramide + a sterol 3-glucoside => a β-D-glucosyl-N-acylsphinganine + a sterol (EC 2.4.1; RXN-7801)
   no enzyme is linked to this step in the database
5. UDP-α-D-glucose + a dihydroceramide => a β-D-glucosyl-N-acylsphinganine + UDP + H+ (EC 2.4.1.80; RXN-7793)
   enzyme: Ceramide glucosyltransferase, encoded by ONIVA01G46050
   follows step 3
6. a β-D-glucosyl-N-acylsphinganine + dioxygen + 2 ferrocytochrome b5 + 2 H+ => a β-D-glucosyl-N-acylsphingosine + 2 ferricytochrome b5 + 2 H2O (EC 1.14.19.17; RXN-11341)
   no enzyme is linked to this step in the database
   follows step 4
7. a dihydroceramide + dioxygen + 2 ferrocytochrome b5 + 2 H+ => a (C18)-phytoceramide + H2O + 2 ferricytochrome b5 (EC 1.14.18.5; RXN-14250)
   enzyme: sphingolipid 4-monooxygenase, encoded by ONIVA06G15630, ONIVA06G09350, ONIVA06G04620, ONIVA01G28520, ONIVA07G22580
   follows step 3
8. a (C18)-phytoceramide + dioxygen + 2 ferrocytochrome b5 + 2 H+ => an (8E)-4-hydroxysphing-8-enine ceramide + 2 ferricytochrome b5 + 2 H2O (EC 1.14.19.29; RXN-7798)
   enzyme: ceramide II desaturase, encoded by ONIVA09G05630
9. a dihydroceramide + ATP => a dihydroceramide 1-phosphate + ADP + H+ (EC 2.7.1.138; RXN-7799)
   enzyme: Ceramide kinase, encoded by ONIVA02G28930
   follows step 3
10. a dihydroceramide + dioxygen + 2 ferrocytochrome b5 + 2 H+ => a (2'R)-2'-hydroxydihydroceramide + 2 ferricytochrome b5 + H2O (EC 1.14.18.7; RXN-7796)
   no enzyme is linked to this step in the database
   follows step 3
11. a 1-phosphatidyl-1D-myo-inositol + a dihydroceramide => an inositol phosphodihydroceramide + a 1,2-diacyl-sn-glycerol (EC 2.7.1; RXN-7795)
   enzyme: inositolphosphorylceramide synthase, encoded by ONIVA05G19610, ONIVA05G10390, ONIVA01G42280, ONIVA07G07250
   follows step 3
12. sphinganine + ATP => H+ + sphinganine 1-phosphate + ADP (EC 2.7.1.91; SPHINGANINE-KINASE-RXN)
   enzyme: sphinganine kinase, encoded by ONIVA10G17340, ONIVA04G18540, ONIVA03G35630, ONIVA07G16500, ONIVA07G17140, ONIVA01G37940
   follows step 2
13. sphinganine + dioxygen + 2 ferrocytochrome b5 + 2 H+ => phytosphingosine + H2O + 2 ferricytochrome b5 (EC 1.14.18.5; RXN3O-1380)
   no enzyme is linked to this step in the database
   follows step 2

Genes (26): ONIVA11G14460, ONIVA04G28480, ONIVA01G48700, ONIVA01G48710, ONIVA03G11420, ONIVA02G39050, ONIVA11G12780, ONIVA02G31980, ONIVA01G46050, ONIVA06G15630, ONIVA06G09350, ONIVA06G04620, ONIVA01G28520, ONIVA07G22580, ONIVA09G05630, ONIVA02G28930, ONIVA05G19610, ONIVA05G10390, ONIVA01G42280, ONIVA07G07250, ONIVA10G17340, ONIVA04G18540, ONIVA03G35630, ONIVA07G16500, ONIVA07G17140, ONIVA01G37940

Identifier: PWY-5129
Synonyms: ceramide biosynthesis (plants)
Pathway class: Sphingolipid Biosynthesis
Evidence in the reference record: computational

Summary (from the reference record of this pathway):
General Background Sphingolipids are ubiquitous components of eukaryotic cells. They are composed of a long-chain base (amino alcohol), an amide linked fatty acyl chain, and a polar head. The predominant long-chain bases in plants are C18 amino alcohols, with sphinganine, 4-hydroxysphinganine, and 4-hydroxy-8-sphingenine being the prevalent long-chain bases. Whilst, the prevalent long-chain bases of many mammalian sphingolipids, sphingosine (4-sphingenine), is found only in trace amounts in plants. The predominant fatty acyl chains in plants are alpha-hydroxy fatty acids, with saturated C22 to C26 hydroxy fatty acyl chains, especially 2-hydroxylignoceric acid, are the most common ones. Ceramide (without a polar head group), glucosylceramide, and derivatives of inositolphosphorylceramide are the predominant plant sphingolipids. Sphingomyelin, which has phosphocholine as the polar head group and is the major phosphosphingolipid in animals, has not been detected in plants. On the other hand, yeast contains exclusively inositolphosphorylceramides. Species- and tissue-specific diversity of the long-chain base and fatty acyl chain exists in plant glucosylceramides. In general, seed glucosylceramides are enriched with dihydroxy long-chain bases and C16 to C20 saturated hydroxy fatty acids. In contrast, leaves are enriched with trihydroxy long-chain bases and very long-chain (C20 to C26) saturated and monoenoic hydroxy fatty acids. Monoenoic hydroxyl fatty acids are predominantly found in glucosylceramides from cold hardy crops and Arabidopsis. It is estimated that sphingolipids account for up to 10% of total lipids in plants. Glucosylceramide is the major sphingolipid. It is a significant lipid component of the plant cell plasma and tonoplast. While our knowledge of sphingolipid functions are mainly learned from studies in mammals and yeast, plant sphingolipids are thought to serve as membrane structural components and signal molecules. About This Pathway Two mechanisms were shown for ceramide formation via condensation of a fatty acyl group with the amino group of a long chain base. One utilizes acyl-CoAs and is catalyzed by sphinganine N-acyltransferase, the other uses free fatty acids by ceramide synthase. The sphinganine N-acyltransferase route is most likely the major route in plants. The relative activity of sphinganine N-acyltransferase using acyl-CoA of varying chain length from 16 to 24 carbons parallel the distribution of fatty acyl chains in glucosylceramides from different plant sources. It suggests that sphinganine N-acyltransferase plays a key role in determining the respective acyl chain composition of naturally occurring plant glucosylceramides. Although hydroxylation of the long chain base can occur with free sphinganine, hydroxylation and desaturation of long chain bases, as well as alpha-hydroxylation of fatty acyl chains, occur primarily after the formation of ceramides.
